Guanine degradation in Rhabdonatronobacter sediminivivens

Class: Purine metabolism. Proteins placed by automatic annotation (unreviewed entries).

Sub-pathway: xanthine from guanine
Step 1 of 1: guanine deaminase (EC 3.5.4.3). Genes: guaD (HUK65_13115, A0A7Z0I141)
  guanine + H2O + H(+) = xanthine + NH4(+) [RHEA:14665]
